(S)-allantoin degradation in Ruegeria marina

Class: Nitrogen metabolism. Proteins placed by automatic annotation (unreviewed entries).

Member: ureidoglycolate lyase (EC 4.3.2.3). Genes: allA (SAMN04488239_10640, A0A1G6T9P4)
  (S)-ureidoglycolate = urea + glyoxylate [RHEA:11304]
